Nitrogen metabolism in Flavobacterium sasangense DSM 21067
Subsystem of EMBL GEMs Flavobacterium sasangense DSM 21067, a genome-scale metabolic model of Flavobacterium sasangense DSM 21067. It holds 6 reactions and 6 genes.
The model file names no subsystems; reactions are grouped by the subsystem or pathway that their identifiers have in BiGG, VMH, KEGG or MetaCyc, so a group may be only a fragment of its pathway.

- Allantoin + H2O → Allantoate + H+ in the cytosol. Allantoinase (EC 3.5.2.5), encoded by WP_026724453.1 or WP_026724680.1 or WP_051604388.1.
- CO2 + 5,10-Methylenetetrahydrofolate + NADH + Ammonium → Glycine + NAD+ + 5,6,7,8-Tetrahydrofolate in the cytosol. GLYCL 2 (EC 2.1.2.10), encoded by WP_026725764.1.
- CO2 + H2O ⇌ Carbonic acid in the cytosol. Carboxylic acid dissociation, encoded by WP_026726336.1 or WP_026726337.1.
- Ubiquinol-8 [cytosol] + Nitrate [periplasm] → Ubiquinone-8 [cytosol] + H2O [periplasm] + Nitrite [periplasm]. Nitrate reductase (Ubiquinol-8), no gene assigned.
- 3 Ubiquinol-8 [cytosol] + 2 H+ [periplasm] + Nitrite [periplasm] → 3 Ubiquinone-8 [cytosol] + 2 H2O [periplasm] + Ammonium [periplasm]. Nitrite Reductase (Ubiquinole-8, periplasm), no gene assigned.
- 2 H+ + H2O + (-)-Ureidoglycolate → CO2 + Glyoxylate + 2 Ammonium in the cytosol. Ureidoglycolate hydrolase (EC 3.5.3.19), no gene assigned.

Genes: WP_026724453.1, WP_026724680.1, WP_051604388.1, WP_026725764.1, WP_026726336.1, WP_026726337.1